genistin gentiobioside biosynthesis

Organism: Calotropis gigantea
Source: CgiganteaCyc enzyme list, placed on PMN pathways by enzyme name (computationally predicted pathway/genome database)

Reaction steps:
1. UDP-α-D-glucose + genistin => genistin 7-gentiobioside + UDP + H+ (EC 2.4.1.-; RXN-13831)
   enzyme: genistin 1,6-glucosyltransferase, encoded by CAL_G010927, CAL_G010928

Genes (2): CAL_G010927, CAL_G010928

Identifier: PWY-7145
Synonyms: genistein 3-O-gentiobioside biosynthesis
Pathway class: Isoflavonoid Biosynthesis
Linked pathways: genistin -> genistein conjugates interconversion
Expected taxonomic range: Magnoliopsida
Expected taxonomic range: Magnoliopsida
References: PMID 22953905, 22617716, 22644850, 22314287, 11730862, 19561332

Summary (from the reference record of this pathway):
Genistin is involved in the conjugation circle of genistein which facilitates the transportation, storage and bioactivation of the isoflavone in the metabolic grid of defense in plants (see genistein conjugates interconversion) [PMID 11730862]. In addition isoflavones such as genistin and further glucosylated derivatives are valuable pharmaceutical constituents in human food which have been shown to induce cancer cell apoptosis [PMID 22953905], are considered nonhazardous because of their non-teratogenic nature [PMID 22617716], have anti-inflammatory and anti-oxidative properties [PMID 22644850] and are appraised overall as dietary components exerting anti-invasive and anti-metastatic activities [PMID 22314287]. The genistin 1,6-glucosyltransferase which glucosylates the (1->6) position of the glucose moiety of genistin hence forming genistin 7-gentiobioside is characterized as a multifunctional enzyme [PMID 19561332]. However, the regiospecificity of the glucosylation demonstrated towards a number of phenolics indicates the preference of flavonols and isoflavones. The occurrence and physiological role of the various flavonol gentiobiosides remains to be shown.
